L-leucine biosynthesis in Arabidopsis lyrata subsp. lyrata

Class: Amino-acid biosynthesis. Proteins placed by automatic annotation (unreviewed entries).

Sub-pathway: L-leucine from 3-methyl-2-oxobutanoate
Step 1 of 4: 2-isopropylmalate synthase (EC 2.3.3.13). Genes: ARALYDRAFT_472070 (D7KGE8)
  3-methyl-2-oxobutanoate + acetyl-CoA + H2O = (2S)-2-isopropylmalate + CoA + H(+) [RHEA:21524]
Step 3 of 4: 3-isopropylmalate dehydrogenase (EC 1.1.1.85). Genes: ARALYDRAFT_473708 (D7KM07), ARALYDRAFT_477193 (D7KX44), ARALYDRAFT_488253 (D7M613)
  (2R,3S)-3-isopropylmalate + NAD(+) = 4-methyl-2-oxopentanoate + CO2 + NADH [RHEA:32271]

Not placed at a step:
Other members. Genes: ARALYDRAFT_682975 (D7MV68)
